One subsystem of EMBL GEMs Aestuariivita atlantica 22II S11 z3, a genome-scale metabolic model of Aestuariivita atlantica 22II S11 z3: 6 reactions and 6 genes.
The model file names no subsystems; reactions are grouped by the subsystem or pathway that their identifiers have in BiGG, VMH, KEGG or MetaCyc, so a group may be only a fragment of its pathway.

- 3-(4-Hydroxyphenyl)pyruvate + O2 → CO2 + Homogentisate in the cytosol. 4 Hydroxyphenylpyruvateoxygen oxidoreductase (EC 1.13.11.27), encoded by WP_050530122.1.
- O2 + Homogentisate → H+ + 4 Maleylacetoacetate in the cytosol. Homogentisateoxygen 1 2 oxidoreductase  decyclizing (EC 1.13.11.5), encoded by WP_050532135.1.
- 4 Maleylacetoacetate → 4 Fumarylacetoacetate in the cytosol. Maleylacetoacetate isomerase (EC 5.2.1.2), encoded by WP_050532137.1.
- H2O + 4 Fumarylacetoacetate → Acetoacetate + Fumarate + H+ in the cytosol. Fumarylacetoacetase (EC 3.7.1.2), encoded by WP_050532138.1.
- 2-Hydroxyhepta-2-4-dienedioate ⇌ 2-Oxohept-3-ene-1,7-dioate in the cytosol. 2-hydroxyhepta-2,4-diene-1,7-dioate isomerase, encoded by WP_050529375.1.
- H2O + 2-Oxohept-3-ene-1,7-dioate → 2,4-Dihydroxyhept-2-enedioate in the cytosol. 2-oxo-hept-3-ene-1,7-dioate hydratase (EC 4.2.1.-), encoded by WP_050529872.1.

Genes: WP_050530122.1, WP_050532138.1, WP_050532135.1, WP_050529375.1, WP_050532137.1, WP_050529872.1

Subsystem: Tyrosine metabolism